Organism: Bacillus aquiflavi. Proteins placed by automatic annotation (unreviewed entries).

Sub-pathway: S-adenosyl-L-methionine from L-methionine
Step 1 of 1: methionine adenosyltransferase (EC 2.5.1.6). Genes: metK (G4D64_06940, A0A6B3W081)
  L-methionine + ATP + H2O = S-adenosyl-L-methionine + phosphate + diphosphate [RHEA:21080]

Pathway: S-adenosyl-L-methionine biosynthesis (amino-acid biosynthesis) in Bacillus aquiflavi.
